# Two-component system - Campylobacter jejuni subsp. jejuni NCTC 11168 = ATCC 700819
KEGG pathway cje02020
Organism: Campylobacter jejuni subsp. jejuni NCTC 11168 = ATCC 700819 (Prokaryotes > Bacteria > Campylobacterota > Campylobacter)
Genes are placed on KEGG's reference pathway by orthology. The organism may not use every step.
Class: Environmental Information Processing > Signal transduction

## Interactions and regulation (reference wiring, genes placed by orthology)
  Key: -> activation, -| inhibition, => induced expression, =| repressed expression, --- binding, -+- dissociation, ..> indirect effect, -/- lost interaction, ... state change.
  the complex of cheA + Cj1110c [mcp] + cheW -> cheY; cheB'; cheV (phosphorylation)
  cheB' -| Cj1110c [mcp] (demethylation)
  cheR -> Cj1110c [mcp] (methylation)

## Genes
  Cj1287c: malate oxidoreductase [K00027; EC 1.1.1.38]
  ccoN (Cj1490c): cytochrome c oxidase cbb3-type subunit I [K00404; EC 7.1.1.9]
  ccoO (Cj1489c): cytochrome c oxidase cbb3-type subunit II [K00405]
  ccoP (Cj1487c): cytochrome c oxidase cbb3-type subunit III [K00406]
  ccoQ (Cj1488c): cytochrome c oxidase cbb3-type subunit IV [K00407]
  petA (Cj1186c): ubiquinol-cytochrome c reductase iron-sulfur subunit [K00411; EC 7.1.1.8]
  petB (Cj1185c): ubiquinol-cytochrome c reductase cytochrome b subunit [K00412]
  petC (Cj1184c): ubiquinol-cytochrome c reductase cytochrome c1 subunit [K00413]
  cydA (Cj0081): cytochrome bd ubiquinol oxidase subunit I [K00425; EC 7.1.1.7]
  cydB (Cj0082): cytochrome bd ubiquinol oxidase subunit II [K00426; EC 7.1.1.7]
  cheR (Cj0923c): chemotaxis protein methyltransferase CheR [K00575; EC 2.1.1.80]
  Cj1367c: [protein-PII] uridylyltransferase [K00990; EC 2.7.7.59]
  kdpB (Cj0677): potassium-transporting ATPase ATP-binding subunit [K01547; EC 7.2.2.6]
  glnA (Cj0699c): glutamine synthetase [K01915; EC 6.3.1.2]
  pstS (Cj0613): phosphate transport system substrate-binding protein [K02040]
  dnaA (Cj0001): chromosomal replication initiator protein [K02313]
  fliA (Cj0061c): RNA polymerase sigma factor FliA [K02405]
  flaC (Cj0720c): flagellin [K02406]
  flaB (Cj1338c): flagellin [K02406]
  flaA (Cj1339c): flagellin [K02406]
  motA (Cj0337c): chemotaxis protein MotA [K02556]
  rpoN (Cj0670): RNA polymerase sigma-54 factor [K03092]
  Cj1110c: MCP-type signal transduction protein [K03406]
  cheA (Cj0284c): two-component system, chemotaxis family, sensor kinase CheA [K03407; EC 2.7.13.3]
  cheW (Cj0283c): purine-binding chemotaxis protein CheW [K03408]
  cheB' (Cj0924c): two-component system, chemotaxis family, protein-glutamate methylesterase/glutaminase [K03412; EC 3.1.1.61, 3.5.1.44]
  cheY (Cj1118c): two-component system, chemotaxis family, chemotaxis protein CheY [K03413]
  cheV (Cj0285c): two-component system, chemotaxis family, chemotaxis protein CheV [K03415]
  csrA (Cj1103): carbon storage regulator [K03563]
  hydC (Cj1265c): Ni/Fe-hydrogenase 1 B-type cytochrome subunit [K03620]
  htrA (Cj1228c): serine protease Do [K04771; EC 3.4.21.107]
  Cj0715: 5-hydroxyisourate hydrolase [K07127; EC 3.5.2.17]
  Cj0379c: methionine sulfoxide reductase catalytic subunit [K07147; EC 1.8.-.-]
  dcuB (Cj0671): anaerobic C4-dicarboxylate transporter DcuB [K07792]
  Cj1153: cytochrome c [K08738]
  dctA (Cj1192): aerobic C4-dicarboxylate transport protein [K11103]
  cmeD (Cj1031): outer membrane protein [K12340]
  Cj0378c: methionine sulfoxide reductase heme-binding subunit [K17247]
  Cj1258: low molecular weight protein-tyrosine phosphatase [K25307; EC 3.1.3.48]
